A KEGG organism pathway
Organism: Shewanella marisflavi (Prokaryotes > Bacteria > other Gammaproteobacteria > Shewanella)
Genes are placed on KEGG's reference pathway by orthology. The organism may not use every step.

Reaction sequence 1:
1. Chorismate <=> Isochorismate (R01717, EC 5.4.4.2). Catalysed by menaquinone-specific isochorismate synthase: CFF01_18220.
2. Isochorismate => 2-Succinyl-5-enolpyruvyl-6-hydroxy-3-cyclohexene-1-carboxylate. Isochorismate + 2-Oxoglutarate <=> 2-Succinyl-5-enolpyruvyl-6-hydroxy-3-cyclohexene-1-carboxylate + CO2 (R08165, EC 2.2.1.9). Catalysed by 2-succinyl-5-enolpyruvyl-6-hydroxy-3-cyclohexene-1-carboxylate synthase: CFF01_17865.
3. 2-Succinyl-5-enolpyruvyl-6-hydroxy-3-cyclohexene-1-carboxylate => (1R,6R)-6-Hydroxy-2-succinylcyclohexa-2,4-diene-1-carboxylate. 2-Succinyl-5-enolpyruvyl-6-hydroxy-3-cyclohexene-1-carboxylate <=> (1R,6R)-6-Hydroxy-2-succinylcyclohexa-2,4-diene-1-carboxylate + Pyruvate (R08166, EC 4.2.99.20). Catalysed by 2-succinyl-6-hydroxy-2,4-cyclohexadiene-1-carboxylate synthase: menH (CFF01_17870).
4. (1R,6R)-6-Hydroxy-2-succinylcyclohexa-2,4-diene-1-carboxylate => 2-Succinylbenzoate. 2-Succinylbenzoate + H2O <=> (1R,6R)-6-Hydroxy-2-succinylcyclohexa-2,4-diene-1-carboxylate (R04031, EC 4.2.1.113). Catalysed by o-succinylbenzoate synthase: CFF01_17875.
5. 2-Succinylbenzoate => 2-Succinylbenzoyl-CoA. ATP + 2-Succinylbenzoate + CoA <=> AMP + Diphosphate + 2-Succinylbenzoyl-CoA (R04030, EC 6.2.1.26). Catalysed by o-succinylbenzoate---CoA ligase: menE (CFF01_17880).
6. 2-Succinylbenzoyl-CoA <=> 1,4-Dihydroxy-2-naphthoyl-CoA. 2-Succinylbenzoyl-CoA <=> 1,4-Dihydroxy-2-naphthoyl-CoA + H2O (R07263, EC 4.1.3.36). Catalysed by naphthoate synthase: CFF01_18860.
7. 1,4-Dihydroxy-2-naphthoyl-CoA => 1,4-Dihydroxy-2-naphthoate. 1,4-Dihydroxy-2-naphthoyl-CoA + H2O <=> 1,4-Dihydroxy-2-naphthoate + CoA (R07262, EC 3.1.2.28). Catalysed by 1,4-dihydroxy-2-naphthoyl-CoA hydrolase: CFF01_14780.
8. 1,4-Dihydroxy-2-naphthoate + all-trans-Polyprenyl diphosphate => Demethylmenaquinol. all-trans-Polyprenyl diphosphate + 1,4-Dihydroxy-2-naphthoate <=> Demethylmenaquinol + Diphosphate + CO2 (R10757, EC 2.5.1.74). Catalysed by 1,4-dihydroxy-2-naphthoate polyprenyltransferase: CFF01_06515.
9. Demethylmenaquinol => Menaquinol. Demethylmenaquinol + S-Adenosyl-L-methionine <=> Menaquinol + S-Adenosyl-L-homocysteine (R09736, EC 2.1.1.163). Catalysed by demethylmenaquinone methyltransferase / 2-methoxy-6-polyprenyl-1,4-benzoquinol methylase: CFF01_16620.

Reaction sequence 2:
1. Chorismate <=> 4-Hydroxybenzoate. 4-Hydroxybenzoate + Pyruvate <=> Chorismate (R01302, EC 4.1.3.40). Catalysed by chorismate lyase: CFF01_18565.
2. 4-Hydroxybenzoate + all-trans-Polyprenyl diphosphate => 4-Hydroxy-3-polyprenylbenzoate. all-trans-Polyprenyl diphosphate + 4-Hydroxybenzoate <=> 4-Hydroxy-3-polyprenylbenzoate + Diphosphate (R05000, EC 2.5.1.39). Catalysed by 4-hydroxybenzoate polyprenyltransferase: CFF01_16670.
3. 4-Hydroxy-3-polyprenylbenzoate => 2-Polyprenylphenol. 2-Polyprenylphenol + CO2 <=> 4-Hydroxy-3-polyprenylbenzoate (R04985, EC 4.1.1.98). Catalysed by 4-hydroxy-3-polyprenylbenzoate decarboxylase: CFF01_01780; flavin prenyltransferase: CFF01_15810.
4. 2-Polyprenylphenol => 2-Polyprenyl-6-hydroxyphenol. 2-Polyprenylphenol + NADPH + H+ + Oxygen <=> 2-Polyprenyl-6-hydroxyphenol + NADP+ + H2O (R08768, EC 1.14.13.240). Catalysed by 2-polyprenylphenol 6-hydroxylase: CFF01_04005.
5. 2-Polyprenyl-6-hydroxyphenol => 2-Polyprenyl-6-methoxyphenol. 2-Polyprenyl-6-hydroxyphenol + S-Adenosyl-L-methionine <=> 2-Polyprenyl-6-methoxyphenol + S-Adenosyl-L-homocysteine (R08769, EC 2.1.1.222). Catalysed by 2-polyprenyl-6-hydroxyphenyl methylase / 3-demethylubiquinone-9 3-methyltransferase: CFF01_19025, CFF01_09595.
6. 2-Polyprenyl-6-methoxyphenol => 2-Methoxy-6-all-trans-polyprenyl-1,4-benzoquinol. 2-Polyprenyl-6-methoxyphenol + Oxygen <=> 2-Methoxy-6-all-trans-polyprenyl-1,4-benzoquinol + H2O (R12658, EC 1.14.13.-). Catalysed by 2-octaprenyl-6-methoxyphenol hydroxylase: CFF01_04000.
7. 2-Methoxy-6-all-trans-polyprenyl-1,4-benzoquinol => 5-Methoxy-2-methyl-3-(all-trans-polyprenyl)benzene-1,4-diol. S-Adenosyl-L-methionine + 2-Methoxy-6-all-trans-polyprenyl-1,4-benzoquinol <=> S-Adenosyl-L-homocysteine + 5-Methoxy-2-methyl-3-(all-trans-polyprenyl)benzene-1,4-diol (R09737, EC 2.1.1.201). Catalysed by demethylmenaquinone methyltransferase / 2-methoxy-6-polyprenyl-1,4-benzoquinol methylase: CFF01_16620.
8. 5-Methoxy-2-methyl-3-(all-trans-polyprenyl)benzene-1,4-diol => 3-Demethylubiquinol. 5-Methoxy-2-methyl-3-(all-trans-polyprenyl)benzene-1,4-diol + Reduced acceptor + Oxygen <=> 3-Demethylubiquinol + Acceptor + H2O (R12067, EC 1.14.99.60). Catalysed by 3-demethoxyubiquinol 3-hydroxylase: ubiF (CFF01_04815).
9. 3-Demethylubiquinol => Ubiquinol. S-Adenosyl-L-methionine + 3-Demethylubiquinol <=> S-Adenosyl-L-homocysteine + Ubiquinol (R12657, EC 2.1.1.64). Catalysed by 2-polyprenyl-6-hydroxyphenyl methylase / 3-demethylubiquinone-9 3-methyltransferase: CFF01_19025, CFF01_09595.

Further reactions:
Links 2-Polyprenyl-3-methyl-6-methoxy-1,4-benzoquinone and 2-Polyprenyl-3-methyl-5-hydroxy-6-methoxy-1,4-benzoquinone. 2-Polyprenyl-3-methyl-6-methoxy-1,4-benzoquinone + Reduced acceptor + Oxygen <=> 2-Polyprenyl-3-methyl-5-hydroxy-6-methoxy-1,4-benzoquinone + Acceptor + H2O (R08775, EC 1.14.13.-). Catalysed by 3-demethoxyubiquinol 3-hydroxylase: ubiF.
3-(4-Hydroxyphenyl)pyruvate => Homogentisate. 3-(4-Hydroxyphenyl)pyruvate + Oxygen <=> Homogentisate + CO2 (R02521, EC 1.13.11.27). Catalysed by 4-hydroxyphenylpyruvate dioxygenase: hppD (CFF01_08480).
2-Polyprenyl-6-methoxyphenol + Oxygen <=> 2-Polyprenyl-6-methoxy-1,4-benzoquinone + H2O (R08773, EC 1.14.13.-). Catalysed by 2-octaprenyl-6-methoxyphenol hydroxylase: CFF01_04000.
2-Polyprenyl-6-methoxy-1,4-benzoquinone + S-Adenosyl-L-methionine <=> 2-Polyprenyl-3-methyl-6-methoxy-1,4-benzoquinone + S-Adenosyl-L-homocysteine (R08774). Catalysed by demethylmenaquinone methyltransferase / 2-methoxy-6-polyprenyl-1,4-benzoquinol methylase: CFF01_16620.

This pathway is Ubiquinone and other terpenoid-quinone biosynthesis - Shewanella marisflavi.
KEGG pathway smav00130
Class: Metabolism > Metabolism of cofactors and vitamins

Modules complete in this genome:
Menaquinone biosynthesis, chorismate (+ polyprenyl-PP) => menaquinol (M00116)
Ubiquinone biosynthesis, prokaryotes, chorismate (+ polyprenyl-PP) => ubiquinol (M00117)
Ubiquinone biosynthesis, O2-independent, prokaryotes, chorismate (+ polyprenyl-PP) => ubiquinol (M00989)
